# Pyrimidine metabolism - Thermoanaerobacter mathranii
KEGG pathway tmt00240
Organism: Thermoanaerobacter mathranii (Prokaryotes > Bacteria > Clostridia > Thermoanaerobacter)
Projected from a reference pathway through KEGG orthologs, so not all of it need apply to this organism.
Class: Metabolism > Nucleotide metabolism

Pyrimidine ribonucleotide biosynthesis, UMP => UDP/UTP,CDP/CTP (module M00052, complete in this genome)
(1) UMP <=> UDP. ATP + UMP <=> ADP + UDP (R00158, EC 2.7.4.22). Catalysed by uridylate kinase: Tmath_1252.
(2) UDP <=> UTP. ATP + UDP <=> ADP + UTP (R00156, EC 2.7.4.6). Catalysed by nucleoside-diphosphate kinase: Tmath_0771.
(3) UTP => CTP. ATP + UTP + Ammonia <=> ADP + Orthophosphate + CTP (R00571, EC 6.3.4.2). Catalysed by CTP synthase: Tmath_2168. Alternatively: ATP + UTP + L-Glutamine + H2O <=> ADP + Orthophosphate + CTP + L-Glutamate (R00573, EC 6.3.4.2). Catalysed by CTP synthase: Tmath_2168.
(4) CTP <=> CDP. ATP + CDP <=> ADP + CTP (R00570, EC 2.7.4.6). Catalysed by nucleoside-diphosphate kinase: Tmath_0771.

De novo pyrimidine biosynthesis, glutamine (+ PRPP) => UMP (module M00051, partly present)
(1) L-Glutamine => Carbamoyl phosphate. 2 ATP + L-Glutamine + HCO3- + H2O <=> 2 ADP + Orthophosphate + L-Glutamate + Carbamoyl phosphate (R00575, EC 6.3.5.5). Catalysed by carbamoyl-phosphate synthase large subunit: Tmath_2085; carbamoyl-phosphate synthase small subunit: Tmath_2086.
(2) Carbamoyl phosphate => N-Carbamoyl-L-aspartate. Carbamoyl phosphate + L-Aspartate <=> Orthophosphate + N-Carbamoyl-L-aspartate (R01397, EC 2.1.3.2). Catalysed by aspartate carbamoyltransferase catalytic subunit: Tmath_1387.
(3) N-Carbamoyl-L-aspartate <=> (S)-Dihydroorotate. (S)-Dihydroorotate + H2O <=> N-Carbamoyl-L-aspartate (R01993, EC 3.5.2.3). Catalysed by dihydroorotase: Tmath_1386.
(4) (S)-Dihydroorotate <=> Orotate. (S)-Dihydroorotate + NAD+ <=> Orotate + H+ + NADH (R01869, EC 1.3.1.14). Catalysed by dihydroorotate dehydrogenase electron transfer subunit: Tmath_1384; dihydroorotate dehydrogenase (NAD+) catalytic subunit: Tmath_1383.
(5) Orotate + 5-Phospho-alpha-D-ribose 1-diphosphate <=> Orotidine 5'-phosphate. Orotidine 5'-phosphate + Diphosphate <=> Orotate + 5-Phospho-alpha-D-ribose 1-diphosphate (R01870, EC 2.4.2.10). Catalysed by orotate phosphoribosyltransferase: Tmath_1382.
(6) Orotidine 5'-phosphate => UMP. Orotidine 5'-phosphate <=> UMP + CO2 (R00965, EC 4.1.1.23). Catalysed by orotidine-5'-phosphate decarboxylase: Tmath_1385.

Pyrimidine deoxyribonucleotide biosynthesis, UDP => dTTP (module M00938, partly present)
(1) UDP => dUDP. dUDP + Thioredoxin disulfide + H2O <=> Thioredoxin + UDP (R02018, EC 1.17.4.1). Catalysed by ribonucleoside-diphosphate reductase alpha chain: Tmath_1966.
(2) dUDP <=> dUTP. ATP + dUDP <=> ADP + dUTP (R02331, EC 2.7.4.6). Catalysed by nucleoside-diphosphate kinase: Tmath_0771.
(3) dUTP => dUMP. dUTP + H2O <=> dUMP + Diphosphate (R02100, EC 3.6.1.23). Catalysed by dUTP diphosphatase: Tmath_1229.
(4) dUMP => dTMP. Reaction R02101 or R06613. No gene is listed for this step.
(5) dTMP => dTDP. ATP + dTMP <=> ADP + dTDP (R02094, EC 2.7.4.9). Catalysed by dTMP kinase: Tmath_0143.
(6) dTDP <=> dTTP. ATP + dTDP <=> ADP + dTTP (R02093, EC 2.7.4.6). Catalysed by nucleoside-diphosphate kinase: Tmath_0771.

Deoxyribonucleotide biosynthesis, ADP/GDP/CDP/UDP => dATP/dGTP/dCTP/dUTP (module M00053, partly present)
(1) ADP => dADP. dADP + Thioredoxin disulfide + H2O <=> Thioredoxin + ADP (R02017, EC 1.17.4.1). Catalysed by ribonucleoside-diphosphate reductase alpha chain: Tmath_1966.
(2) dADP => dATP. ATP + dADP <=> ADP + dATP (R01137, EC 2.7.4.6). Catalysed by nucleoside-diphosphate kinase: Tmath_0771.
(3) New starting compound: GDP => dGDP. dGDP + Thioredoxin disulfide + H2O <=> GDP + Thioredoxin (R02019, EC 1.17.4.1). Catalysed by ribonucleoside-diphosphate reductase alpha chain: Tmath_1966.
(4) dGDP => dGTP. ATP + dGDP <=> ADP + dGTP (R01857, EC 2.7.4.6). Catalysed by nucleoside-diphosphate kinase: Tmath_0771.
(5) New starting compound: CDP => dCDP. dCDP + Thioredoxin disulfide + H2O <=> Thioredoxin + CDP (R02024, EC 1.17.4.1). Catalysed by ribonucleoside-diphosphate reductase alpha chain: Tmath_1966.
(6) dCDP <=> dCTP. ATP + dCDP <=> ADP + dCTP (R02326, EC 2.7.4.6). Catalysed by nucleoside-diphosphate kinase: Tmath_0771.
(7) New starting compound: UDP => dUDP. Reaction R02018 (Tmath_1966), as in step 1 of module M00938.
(8) dUDP <=> dUTP. Reaction R02331 (Tmath_0771), as in step 2 of module M00938.

Further reactions
* Uracil => UMP. UMP + Diphosphate <=> Uracil + 5-Phospho-alpha-D-ribose 1-diphosphate (R00966, EC 2.4.2.9). Catalysed by uracil phosphoribosyltransferase: Tmath_0187; pyrimidine operon attenuation protein / uracil phosphoribosyltransferase: Tmath_1388.
* UMP => Uridine. UMP + H2O <=> Uridine + Orthophosphate (R00963, EC 3.1.3.5). Catalysed by 5'/3'-nucleotidase: Tmath_1189; 2',3'-cyclic-nucleotide 2'-phosphodiesterase / 3'-nucleotidase / 5'-nucleotidase: Tmath_0379.
* Uridine => UMP. ATP + Uridine <=> ADP + UMP (R00964, EC 2.7.1.48). Catalysed by uridine kinase: Tmath_1575.
* Uracil <=> Pseudouridine 5'-phosphate. Uracil + D-Ribose 5-phosphate <=> Pseudouridine 5'-phosphate + H2O (R01055, EC 4.2.1.70). Catalysed by pseudouridylate synthase: Tmath_0364.
* Uridine => UMP. UTP + Uridine <=> UDP + UMP (R00967). Catalysed by uridine kinase: Tmath_1575.
* Uridine => UMP. GTP + Uridine <=> GDP + UMP (R00968, EC 2.7.1.48). Catalysed by uridine kinase: Tmath_1575.
* Uridine => UMP. ITP + Uridine <=> IDP + UMP (R00970). Catalysed by uridine kinase: Tmath_1575.
* Uridine <=> Uracil. Uridine + Orthophosphate <=> Uracil + alpha-D-Ribose 1-phosphate (R01876, EC 2.4.2.2). Catalysed by pyrimidine-nucleoside phosphorylase: Tmath_0521.
* Uridine => UMP. dGTP + Uridine <=> dGDP + UMP (R01880). Catalysed by uridine kinase: Tmath_1575.
* Uridine => UMP. dTTP + Uridine <=> dTDP + UMP (R02097). Catalysed by uridine kinase: Tmath_1575.
* Uridine => UMP. dCTP + Uridine <=> dCDP + UMP (R02327). Catalysed by uridine kinase: Tmath_1575.
* Uridine => UMP. dUTP + Uridine <=> dUDP + UMP (R02332). Catalysed by uridine kinase: Tmath_1575.
* dUMP => dUDP. ATP + dUMP <=> ADP + dUDP (R02098, EC 2.7.4.9). Catalysed by dTMP kinase: Tmath_0143.
* dUMP => Deoxyuridine. dUMP + H2O <=> Deoxyuridine + Orthophosphate (R02102, EC 3.1.3.5). Catalysed by 5'/3'-nucleotidase: Tmath_1189; 2',3'-cyclic-nucleotide 2'-phosphodiesterase / 3'-nucleotidase / 5'-nucleotidase: Tmath_0379.
* Deoxyuridine => dUMP. ATP + Deoxyuridine <=> ADP + dUMP (R02099, EC 2.7.1.21). Catalysed by thymidine kinase: Tmath_0180.
* Deoxyuridine <=> Uracil. Deoxyuridine + Orthophosphate <=> Uracil + 2-Deoxy-D-ribose 1-phosphate (R02484, EC 2.4.2.2). Catalysed by pyrimidine-nucleoside phosphorylase: Tmath_0521.
* dTMP => Thymidine. dTMP + H2O <=> Thymidine + Orthophosphate (R01569, EC 3.1.3.5). Catalysed by 5'/3'-nucleotidase: Tmath_1189; 2',3'-cyclic-nucleotide 2'-phosphodiesterase / 3'-nucleotidase / 5'-nucleotidase: Tmath_0379.
* Thymidine => dTMP. ATP + Thymidine <=> ADP + dTMP (R01567, EC 2.7.1.21). Catalysed by thymidine kinase: Tmath_0180.
* Thymidine <=> Thymine + 2-Deoxy-D-ribose 1-phosphate. Thymidine + Orthophosphate <=> Thymine + 2-Deoxy-D-ribose 1-phosphate (R01570, EC 2.4.2.2). Catalysed by pyrimidine-nucleoside phosphorylase: Tmath_0521.
* dTTP => dTMP. dTTP + H2O <=> dTMP + Diphosphate (R11323, EC 3.6.1.-). Catalysed by nucleoside triphosphate pyrophosphatase: Tmath_0871.
* UTP => UMP. UTP + H2O <=> UMP + Diphosphate (R00662, EC 3.6.1.-). Catalysed by nucleoside triphosphate pyrophosphatase: Tmath_0871.
* UTP => dUTP. UTP + Formate <=> dUTP + CO2 + H2O (R11635, EC 1.1.98.6). Catalysed by ribonucleoside-triphosphate reductase (formate): Tmath_1651.
* CTP => CMP. CTP + H2O <=> CMP + Diphosphate (R00515, EC 3.6.1.-). Catalysed by nucleoside triphosphate pyrophosphatase: Tmath_0871.
* Cytosine <=> Cytidine. Cytidine + Orthophosphate <=> Cytosine + alpha-D-Ribose 1-phosphate (R02296, EC 2.4.2.2). Catalysed by pyrimidine-nucleoside phosphorylase: Tmath_0521.
* Cytidine => CMP. ATP + Cytidine <=> ADP + CMP (R00513, EC 2.7.1.48). Catalysed by uridine kinase: Tmath_1575.
* CMP => Cytidine. CMP + H2O <=> Cytidine + Orthophosphate (R00511, EC 3.1.3.5). Catalysed by 5'/3'-nucleotidase: Tmath_1189; 2',3'-cyclic-nucleotide 2'-phosphodiesterase / 3'-nucleotidase / 5'-nucleotidase: Tmath_0379.
* Cytidine => CMP. UTP + Cytidine <=> UDP + CMP (R00516). Catalysed by uridine kinase: Tmath_1575.
* CMP <=> CDP. ATP + CMP <=> ADP + CDP (R00512, EC 2.7.4.25). Catalysed by CMP/dCMP kinase: Tmath_1198.
* dCMP => dUMP. dCMP + H2O <=> dUMP + Ammonia (R01663, EC 3.5.4.12). Catalysed by dCMP deaminase: Tmath_0188.
* dCMP => Deoxycytidine. dCMP + H2O <=> Deoxycytidine + Orthophosphate (R01664, EC 3.1.3.5). Catalysed by 5'/3'-nucleotidase: Tmath_1189; 2',3'-cyclic-nucleotide 2'-phosphodiesterase / 3'-nucleotidase / 5'-nucleotidase: Tmath_0379.
* dCMP <=> dCDP. ATP + dCMP <=> ADP + dCDP (R01665, EC 2.7.4.25). Catalysed by CMP/dCMP kinase: Tmath_1198.
* 2'-Deoxy-5-hydroxymethylcytidine-5'-diphosphate => 2'-Deoxy-5-hydroxymethylcytidine-5'-triphosphate. 2'-Deoxy-5-hydroxymethylcytidine-5'-diphosphate + ATP <=> 2'-Deoxy-5-hydroxymethylcytidine-5'-triphosphate + ADP (R00139, EC 2.7.4.6). Catalysed by nucleoside-diphosphate kinase: Tmath_0771.
* Deoxycytidine => Deoxyuridine. Deoxycytidine + H2O <=> Deoxyuridine + Ammonia (R02485, EC 3.5.4.5). Catalysed by cytidine deaminase: Tmath_0519.
* Cytidine => CMP. GTP + Cytidine <=> GDP + CMP (R00517, EC 2.7.1.48). Catalysed by uridine kinase: Tmath_1575.
* Cytidine => CMP. dATP + Cytidine <=> dADP + CMP (R01548). Catalysed by uridine kinase: Tmath_1575.
* Cytidine => Uridine. Cytidine + H2O <=> Uridine + Ammonia (R01878, EC 3.5.4.5). Catalysed by cytidine deaminase: Tmath_0519.
* Cytidine => CMP. dGTP + Cytidine <=> dGDP + CMP (R02091). Catalysed by uridine kinase: Tmath_1575.
* Cytidine => CMP. dCTP + Cytidine <=> dCDP + CMP (R02371). Catalysed by uridine kinase: Tmath_1575.
* Cytidine => CMP. dUTP + Cytidine <=> dUDP + CMP (R02372). Catalysed by uridine kinase: Tmath_1575.
* CTP => dCTP. CTP + Formate <=> dCTP + CO2 + H2O (R11636, EC 1.1.98.6). Catalysed by ribonucleoside-triphosphate reductase (formate): Tmath_1651.
* 2',3'-Cyclic UMP => 3'-UMP. 2',3'-Cyclic UMP + H2O <=> 3'-UMP (R03538, EC 3.1.4.16). Catalysed by 2',3'-cyclic-nucleotide 2'-phosphodiesterase / 3'-nucleotidase / 5'-nucleotidase: Tmath_0379; 2',3'-cyclic-nucleotide 2'-phosphodiesterase: Tmath_1217.
* 3'-UMP => Uridine. 3'-UMP + H2O <=> Uridine + Orthophosphate (R01877, EC 3.1.3.6). Catalysed by 5'/3'-nucleotidase: Tmath_1189; 2',3'-cyclic-nucleotide 2'-phosphodiesterase / 3'-nucleotidase / 5'-nucleotidase: Tmath_0379.
* 2',3'-Cyclic CMP => 3'-CMP. 2',3'-Cyclic CMP + H2O <=> 3'-CMP (R03929, EC 3.1.4.16). Catalysed by 2',3'-cyclic-nucleotide 2'-phosphodiesterase / 3'-nucleotidase / 5'-nucleotidase: Tmath_0379; 2',3'-cyclic-nucleotide 2'-phosphodiesterase: Tmath_1217.
* 3'-CMP => Cytidine. 3'-CMP + H2O <=> Cytidine + Orthophosphate (R02370, EC 3.1.3.6). Catalysed by 5'/3'-nucleotidase: Tmath_1189; 2',3'-cyclic-nucleotide 2'-phosphodiesterase / 3'-nucleotidase / 5'-nucleotidase: Tmath_0379.

Compounds on the reference map, across all species
UDP; DNA; RNA; CMP; CTP; L-Glutamine; UTP; Urea; beta-Alanine; UMP; Uracil; CDP; 5-Phospho-alpha-D-ribose 1-diphosphate; Carbamoyl phosphate; Thymine; Thymidine; 3-Oxopropanoate; dCMP; Orotate; Uridine; (S)-Dihydroorotate; dTDP; dTMP; dUMP; Cytosine; Malonate; 5,6-Dihydrouracil; N-Carbamoyl-L-aspartate; dCTP; dTTP; dUTP; Cytidine; Deoxyuridine; 2-Deoxy-D-ribose 1-phosphate; dCDP; Barbiturate; Deoxycytidine; 3',5'-Cyclic CMP; 3-Hydroxypropanoate; Orotidine 5'-phosphate; Pseudouridine 5'-phosphate; (R)-3-Amino-2-methylpropanoate; dUDP; 3'-UMP; Carbamate; Pseudouridine; Methylmalonate; 2',3'-Cyclic CMP; 2',3'-Cyclic UMP; 5-Methylcytosine; 3-Ureidopropionate; 5-Hydroxymethyldeoxycytidylate; 5-Methylbarbiturate; 3'-CMP; P1,P4-Bis(5'-uridyl) tetraphosphate; 2'-Deoxy-5-hydroxymethylcytidine-5'-diphosphate; 2'-Deoxy-5-hydroxymethylcytidine-5'-triphosphate; 3-Oxo-3-ureidopropanoate; (Z)-3-Ureidoacrylate peracid; (Z)-3-Peroxyaminoacrylate; Aminoacrylate; Ureidoacrylate; 3-Oxo-3-ureidoisobutyrate; (R)-5,6-Dihydrothymine; (R)-3-Ureidoisobutyrate; 3',5'-Cyclic UMP

Modules complete in this genome
* Pyrimidine ribonucleotide biosynthesis, UMP => UDP/UTP,CDP/CTP (M00052)

Related pathways
* Pentose phosphate pathway; Arginine biosynthesis; Alanine, aspartate and glutamate metabolism; Valine, leucine and isoleucine degradation; beta-Alanine metabolism
